Organism: Arabidopsis thaliana
Source: PlantRegMap
Method: promoter motif matches that lie in conserved elements or pass the FunTFBS conservation filter

Targets with a functional binding site (FunTFBS) (29):
CAD5 ROF1 MYB7 AT2G02750 AT-HSFB2B HSFA2 BZIP28 AT2G17020 TAF7 TOM22-I cpHsc70-1 AT4G18930 AT3G53830 AT2G29500 ftsh4 SCL33 J3 AT1G07400 Hsp70-15 DIP2 HSP60 HSFA7A UBC2 AT2G17030 AT3G12050
AT1G21550 TOPP1 EMB2729 AT1G71000

Targets with a motif in a conserved element (134):
ABCB9, ABP1, AGO1, APC7, AR192, AT1G03150, AT1G07850, AT1G08440, AT1G14200, AT1G14205, AT1G16020, AT1G16040, AT1G19290, AT1G23180, AT1G26660, AT1G30814, AT1G48570, AT1G58170, AT1G66080, AT1G73040, AT1G74240, AT1G77420, AT2G04845, AT2G07742, AT2G07778,
AT2G12200, AT2G12280, AT2G16030, AT2G20940, AT2G20950, AT2G26110, AT2G30710, AT2G35360, AT2G37960, AT2G39920, AT2G40290, AT2G41080, AT2G47630, AT2G48130, AT3G02500, AT3G09980, AT3G10190, AT3G10720, AT3G23700, AT3G25013, AT3G26890, AT3G47543, AT3G47550, AT3G48220, AT3G49720,
AT3G55573, AT4G01880, AT4G10110, AT4G10330, AT4G14270, AT4G16155, AT4G26390, AT4G26450, AT4G31060, AT4G31810, AT4G32130, AT4G34290, AT4G36988, AT5G01440, AT5G03460, AT5G04610, AT5G05600, AT5G12110, AT5G14460, AT5G18970, AT5G23110, AT5G25930, AT5G35460, AT5G35740, AT5G35960,
AT5G41390, AT5G41950, AT5G42220, AT5G47570, AT5G48310, AT5G48570, AT5G52540, AT5G54165, AT5G54940, AT5G58480, AT5G66800, ATAF1, ATCG00110, ATMG00890, ATOEP16-2, BGAL16, BI1, BIOF, BSM, CAD2, CAD3, COBL2, CR88, CSD3, CTF18,
CUL2, EDA4, EIF3E, EPF2, EPR1, ERF71, GIS2, GLIP5, HSF4, Hsp70-2, Hsp70b, INO80, J2, LBD22, LDL1, MGT2, MMH-1, MTHSC70-2, PBG1, PP2-A1, PUM12, PWP2, RNR1, RTFL12, SEC1B,
SGT1A, SOB3, SR45a, SRPK4, STV1, TFIIB, TPR5, UBC1, VIN3

Regulon: HSFB3 targets
Transcription factor gene: AT2G41690
Family: HSF
Product: heat shock transcription factor B3
